1,4-dihydroxy-2-naphthoate biosynthesis in Kribbella jiaozuonensis

Class: Quinol/quinone metabolism. Proteins placed by automatic annotation (unreviewed entries).

Sub-pathway: 1,4-dihydroxy-2-naphthoate from chorismate
Step 2 of 7: 2-succinyl-5-enolpyruvyl-6-hydroxy-3-cyclohexene-1-carboxylic-acid synthase (EC 2.2.1.9). Genes: menD (FDA38_25615, A0A4U3LUM6)
  isochorismate + 2-oxoglutarate + H(+) = 5-enolpyruvoyl-6-hydroxy-2-succinyl-cyclohex-3-ene-1-carboxylate + CO2 [RHEA:25593]
Step 4 of 7: o-succinylbenzoate synthase (EC 4.2.1.113). Genes: menC (FDA38_25610, A0A4U3LRA3)
  (1R,6R)-6-hydroxy-2-succinyl-cyclohexa-2,4-diene-1-carboxylate = 2-succinylbenzoate + H2O [RHEA:10196]
Step 6 of 7: 1,4-dihydroxy-2-naphthoyl-CoA synthase (EC 4.1.3.36). Genes: menB (FDA38_19635, A0A4U3LQJ9)
  2-succinylbenzoyl-CoA + H(+) = 1,4-dihydroxy-2-naphthoyl-CoA + H2O [RHEA:26562]

Not placed at a step:
Other members. Genes: menC (FDA38_39785, A0A4U3LE18), menC (FDA38_38505, A0A4U3LEA8)
